Organism: Daejeonella rubra. Proteins placed by automatic annotation (unreviewed entries).

Other members. Genes: lspA (SAMN05421813_10223, A0A1G9ML62), lspA (SAMN05421813_11580, A0A1G9U776)

Pathway: lipoprotein biosynthesis (signal peptide cleavage) (protein modification) in Daejeonella rubra.
